One subsystem of Lelliottia_amnigena_S30_bc30_testmultiplegenomes (TheMEMOLab/SalmonMicrobialGenomeAtlas_SMGA), a genome-scale metabolic model of Lelliottia amnigena: 28 reactions and 38 genes.
The model file names no subsystems; reactions are grouped by the subsystem or pathway that their identifiers have in BiGG, VMH, KEGG or MetaCyc, so a group may be only a fragment of its pathway.

reaction | equation | compartment | EC | gene rule | PMID
D serine ammonia lyase | D-Serine → Ammonium + Pyruvate | cytosol | 4.3.1.18 | Lelliottia_amnigena_S30_bc30__testmultiplegenomes.RAST.CDS.2104 | -
ATP L aspartate 4 phosphotransferase | ATP + L-Aspartate ⇌ ADP + 4-Phospho-L-aspartate | cytosol | 2.7.2.4 | Lelliottia_amnigena_S30_bc30__testmultiplegenomes.RAST.CDS.1868 or Lelliottia_amnigena_S30_bc30__testmultiplegenomes.RAST.CDS.1502 or Lelliottia_amnigena_S30_bc30__testmultiplegenomes.RAST.CDS.1867 or Lelliottia_amnigena_S30_bc30__testmultiplegenomes.RAST.CDS.2271 | -
L Aspartate 4 semialdehyde NADP plus oxidoreductase phosphorylating | H+ + NADPH + 4-Phospho-L-aspartate → Phosphate + NADP+ + L-Aspartate 4-semialdehyde | cytosol | 1.2.1.11 | Lelliottia_amnigena_S30_bc30__testmultiplegenomes.RAST.CDS.2488 | -
L Homoserine NAD plus oxidoreductase | NAD+ + L-Homoserine ⇌ H+ + NADH + L-Aspartate 4-semialdehyde | cytosol | 1.1.1.3 | Lelliottia_amnigena_S30_bc30__testmultiplegenomes.RAST.CDS.1502 or Lelliottia_amnigena_S30_bc30__testmultiplegenomes.RAST.CDS.2271 | -
L homoserine NADP plus oxidoreductase | NADP+ + L-Homoserine ⇌ H+ + NADPH + L-Aspartate 4-semialdehyde | cytosol | 1.1.1.3 | Lelliottia_amnigena_S30_bc30__testmultiplegenomes.RAST.CDS.1502 or Lelliottia_amnigena_S30_bc30__testmultiplegenomes.RAST.CDS.2271 | -
O phospho L serine phosphohydrolase | H2O + O-Phospho-L-serine → Phosphate + L-Serine | cytosol | 3.1.3.3 | Lelliottia_amnigena_S30_bc30__testmultiplegenomes.RAST.CDS.1519 | -
L serine ammonia lyase | L-Serine → Ammonium + Pyruvate | cytosol | 4.2.1.13, 4.3.1.17, 4.3.1.19 | ((Lelliottia_amnigena_S30_bc30__testmultiplegenomes.RAST.CDS.4160 or Lelliottia_amnigena_S30_bc30__testmultiplegenomes.RAST.CDS.3132) and (Lelliottia_amnigena_S30_bc30__testmultiplegenomes.RAST.CDS.4160 or Lelliottia_amnigena_S30_bc30__testmultiplegenomes.RAST.CDS.3132)) or (Lelliottia_amnigena_S30_bc30__testmultiplegenomes.RAST.CDS.2798 or Lelliottia_amnigena_S30_bc30__testmultiplegenomes.RAST.CDS.2797) or Lelliottia_amnigena_S30_bc30__testmultiplegenomes.RAST.CDS.2297 | -
5 10 Methylenetetrahydrofolate glycine hydroxymethyltransferase | H2O + Glycine + 5,10-Methylenetetrahydrofolate ⇌ L-Serine + 5,6,7,8-Tetrahydrofolate | cytosol | 2.1.2.1 | Lelliottia_amnigena_S30_bc30__testmultiplegenomes.RAST.CDS.3417 | -
L serine hydro lyase adding 1 C indol 3 ylglycerol 3 phosphate L tryptophan and glyceraldehyde 3 phosphate forming | L-Serine + C'-(3-Indolyl)-glycerol 3-phosphate → H2O + L-Tryptophan + Glyceraldehyde 3-phosphate | cytosol | 4.2.1.20 | Lelliottia_amnigena_S30_bc30__testmultiplegenomes.RAST.CDS.4336 and Lelliottia_amnigena_S30_bc30__testmultiplegenomes.RAST.CDS.4337 | -
L serine hydro lyase adding homocysteine L cystathionine forming | L-Homocysteine + L-Serine ⇌ H2O + L-Cystathionine | cytosol | 4.2.1.22 | Lelliottia_amnigena_S30_bc30__testmultiplegenomes.RAST.CDS.275 or Lelliottia_amnigena_S30_bc30__testmultiplegenomes.RAST.CDS.276 | -
L cystathionine cysteine lyase deaminating 2 oxobutanoate forming | H2O + L-Cystathionine → Ammonium + L-Cysteine + 2-Oxobutanoate | cytosol | 4.4.1.1 | Lelliottia_amnigena_S30_bc30__testmultiplegenomes.RAST.CDS.277 | -
S aminomethyldihydrolipoylprotein 6S tetrahydrofolate aminomethyltransferase ammonia forming | 5,6,7,8-Tetrahydrofolate + S Aminomethyldihydrolipoylprotein → Ammonium + 5,10-Methylenetetrahydrofolate + Dihydrolipolprotein | cytosol | 2.1.2.10 | Lelliottia_amnigena_S30_bc30__testmultiplegenomes.RAST.CDS.3047 and Lelliottia_amnigena_S30_bc30__testmultiplegenomes.RAST.CDS.3046 | -
dihydrolipoylprotein NAD plus oxidoreductase | NAD+ + Dihydrolipolprotein ⇌ H+ + NADH + Lipoylprotein | cytosol | 1.8.1.4 | Lelliottia_amnigena_S30_bc30__testmultiplegenomes.RAST.CDS.1394 | -
glycine lipoylprotein oxidoreductase decarboxylating and acceptor aminomethylating | H+ + Glycine + Lipoylprotein → CO2 + S Aminomethyldihydrolipoylprotein | cytosol | 1.4.4.2 | Lelliottia_amnigena_S30_bc30__testmultiplegenomes.RAST.CDS.3048 | -
D Glycerate NAD plus 2 oxidoreductase | NAD+ + glyc_R ⇌ H+ + NADH + Hydroxypyruvate | cytosol | 1.1.1.26, 1.1.1.29, 1.1.1.81 | Lelliottia_amnigena_S30_bc30__testmultiplegenomes.RAST.CDS.550 | -
ATP R glycerate 3 phosphotransferase | ATP + glyc_R → H+ + ADP + 3-Phospho-D-glycerate | cytosol | 2.7.1.31 | Lelliottia_amnigena_S30_bc30__testmultiplegenomes.RAST.CDS.3145 | -
3 Phospho D glycerate NAD plus 2 oxidoreductase | NAD+ + 3-Phospho-D-glycerate ⇌ H+ + NADH + 3-Phosphohydroxypyruvate | cytosol | 1.1.1.95 | Lelliottia_amnigena_S30_bc30__testmultiplegenomes.RAST.CDS.3037 | -
3 Phosphoserine 2 oxoglutarate aminotransferase | 2-Oxoglutarate + O-Phospho-L-serine ⇌ L-Glutamate + 3-Phosphohydroxypyruvate | cytosol | 2.6.1.52 | Lelliottia_amnigena_S30_bc30__testmultiplegenomes.RAST.CDS.677 | -
ATP L homoserine O phosphotransferase | ATP + L-Homoserine → H+ + ADP + O-Phospho-L-homoserine | cytosol | 2.7.1.39 | Lelliottia_amnigena_S30_bc30__testmultiplegenomes.RAST.CDS.1501 | -
O phospho L homoserine phosphate lyase adding waterL threonine forming | H2O + O-Phospho-L-homoserine → Phosphate + L-Threonine | cytosol | 4.2.3.1, 4.2.99.2 | Lelliottia_amnigena_S30_bc30__testmultiplegenomes.RAST.CDS.1500 | -
L threonine acetaldehyde lyase glycine forming | L-Threonine ⇌ Acetaldehyde + Glycine | cytosol | 4.1.2.5 | Lelliottia_amnigena_S30_bc30__testmultiplegenomes.RAST.CDS.724 | -
L Allothreonine acetaldehyde lyase | L-Allo-threonine ⇌ Acetaldehyde + Glycine | cytosol | 4.1.2.48, 4.1.2.49, 4.1.2.5 | Lelliottia_amnigena_S30_bc30__testmultiplegenomes.RAST.CDS.724 | -
Acetyl CoA glycine C acetyltransferase | Acetyl-CoA + Glycine → CoA + L-2-Amino-3-oxobutanoate | cytosol | 2.3.1.29 | Lelliottia_amnigena_S30_bc30__testmultiplegenomes.RAST.CDS.1992 | -
L threonine NAD plus oxidoreductase | NAD+ + L-Threonine ⇌ H+ + NADH + L-2-Amino-3-oxobutanoate | cytosol | 1.1.1.103 | Lelliottia_amnigena_S30_bc30__testmultiplegenomes.RAST.CDS.1991 | -
succinyl CoA glycine C succinyltransferase decarboxylating | H+ + Glycine + Succinyl-CoA → CO2 + 5-Amino-4-oxopentanoate + CoA | cytosol | 2.3.1.37 | unknown gene | -
L threonine ammonia lyase 2 oxobutanoate forming | L-Threonine → Ammonium + 2-Oxobutanoate | cytosol | 4.3.1.19 | (Lelliottia_amnigena_S30_bc30__testmultiplegenomes.RAST.CDS.2797 or Lelliottia_amnigena_S30_bc30__testmultiplegenomes.RAST.CDS.2798) or Lelliottia_amnigena_S30_bc30__testmultiplegenomes.RAST.CDS.2297 | -
aminoacetone oxygen oxidoreductasedeaminating | H2O + O2 + Aminoacetone → Ammonium + Hydrogen peroxide + Methylglyoxal | cytosol | 1.4.3.21, 1.4.3.4 | Lelliottia_amnigena_S30_bc30__testmultiplegenomes.RAST.CDS.602 | -
R08557 | NAD+ + Choline ⇌ H+ + NADH + Betaine aldehyde | cytosol | 1.1.1.1 | Lelliottia_amnigena_S30_bc30__testmultiplegenomes.RAST.CDS.1966 or Lelliottia_amnigena_S30_bc30__testmultiplegenomes.RAST.CDS.2700 or Lelliottia_amnigena_S30_bc30__testmultiplegenomes.RAST.CDS.4247 or Lelliottia_amnigena_S30_bc30__testmultiplegenomes.RAST.CDS.321 or Lelliottia_amnigena_S30_bc30__testmultiplegenomes.RAST.CDS.322 or Lelliottia_amnigena_S30_bc30__testmultiplegenomes.RAST.CDS.320 | -

Subsystem: Glycine, serine and threonine metabolism